Organism: Mycolicibacterium mucogenicum DSM 44124. Proteins placed by automatic annotation (unreviewed entries).

Sub-pathway: prephenate from chorismate
Step 1 of 1: chorismate mutase (EC 5.4.99.5). Genes: C1S78_004235 (A0A8E4R9D0)
  chorismate = prephenate [RHEA:13897]

Pathway: prephenate biosynthesis (metabolic intermediate biosynthesis) in Mycolicibacterium mucogenicum DSM 44124.
